# Yersinia sp. SCPM-O-B-9106 (C-191)

Carbohydrate-active enzymes of this genome, by CAZy family (locus or protein name [GenBank protein]).
Taxonomy ID: 2992843
Lineage: cellular organisms; Bacteria; Pseudomonadati; Pseudomonadota; Gammaproteobacteria; Enterobacterales; Yersiniaceae; Yersinia; unclassified Yersinia (in: enterobacteria)
Glycoside Hydrolases (GH) in 38 proteins; GlycosylTransferases (GT) in 41 proteins; Polysaccharide Lyases (PL) in 6 proteins; Carbohydrate Esterases (CE) in 3 proteins; Carbohydrate-Binding Modules (CBM) in 8 proteins

GH1 (4): OP863_04955 [UZM76006.1]; OP863_13100 [UZM73902.1]; OP863_06140 [UZM76215.1]; OP863_13650 [UZM74002.1]
GH2 (1): OP863_08120 [UZM76993.1]
GH3 (2): OP863_17195 [UZM74638.1]; OP863_12005 (NagZ) [UZM73701.1]
GH4 (2): OP863_01055 [UZM75320.1]; OP863_14680 [UZM74191.1]
GH5 (1): OP863_16340 [UZM74488.1]
GH8 (1): OP863_00460 (BcsZ) [UZM75209.1]
GH13 (3): OP863_08580 (AmyA) [UZM76645.1]; OP863_17620 (TreC) [UZM74715.1]; OP863_00090 [UZM75140.1]
GH19 (1): OP863_16545 [UZM74525.1]
GH20 (1): OP863_06430 [UZM76263.1]
GH23 (4): OP863_05155 (MltF) [UZM76041.1]; OP863_03140 (SltY) [UZM75684.1]; OP863_16020 (MltC) [UZM74433.1]; OP863_10955 [UZM73505.1]
GH23+CBM50+CBM50 (1): OP863_04500 (MltD) [UZM75918.1]
GH24 (1): OP863_11375 [UZM73586.1]
GH31 (1): OP863_15555 [UZM74347.1]
GH73 (1): OP863_08300 (FlgJ) [UZM76600.1]
GH77 (1): OP863_00835 (MalQ) [UZM75279.1]
GH102 (1): OP863_15280 (MltA) [UZM74298.1]
GH103 (2): OP863_09255 [UZM76757.1]; OP863_06075 (MltB) [UZM76202.1]
GH108 (1): OP863_04790 [UZM75973.1]
GH171 (1): OP863_17185 [UZM74636.1]
GH186 (1): OP863_12240 [UZM77045.1]
GHnc (1): OP863_12085 (MltG) [UZM73717.1]
GT2 (8): OP863_19395 [UZM75024.1]; OP863_08785 (PgaC) [UZM76673.1]; OP863_12235 (MdoH) [UZM73746.1]; OP863_14135 [UZM74091.1]; OP863_14130 [UZM74090.1]; OP863_08530 [UZM76639.1]; OP863_00450 (BcsA) [UZM75208.1]; OP863_10830 (ArnC) [UZM73484.1]
GT4 (7): OP863_14750 [UZM74203.1]; OP863_02955 [UZM75651.1]; OP863_14745 [UZM74202.1]; OP863_14105 [UZM74085.1]; OP863_14125 [UZM74089.1]; OP863_14770 [UZM74207.1]; OP863_14120 [UZM74088.1]
GT5 (1): OP863_00795 (GlgA) [UZM77140.1]
GT9 (4): OP863_19380 (RfaF) [UZM75021.1]; OP863_19385 (RfaC) [UZM75022.1]; OP863_01145 [UZM75337.1]; OP863_02905 (RfaQ) [UZM75641.1]
GT19 (1): OP863_15120 (LpxB) [UZM74266.1]
GT26 (1): OP863_18830 (RffM) [UZM74927.1]
GT28 (1): OP863_03530 (MurG) [UZM75756.1]
GT30 (1): OP863_19390 (WaaA) [UZM75023.1]
GT35 (2): OP863_00800 (GlgP) [UZM75272.1]; OP863_00830 (MalP) [UZM75278.1]
GT51 (4): OP863_03815 (MrcB) [UZM75805.1]; OP863_17440 (MtgA) [UZM74680.1]; OP863_00955 (MrcA) [UZM75303.1]; OP863_05305 (PbpC) [UZM76958.1]
GT56 (1): OP863_18840 [UZM74929.1]
GT83 (1): OP863_10815 (ArnT) [UZM73481.1]
GT84+GH189+GH94 (1): OP863_14670 [UZM74189.1]
GT119 (2): OP863_03525 (FtsW) [UZM75755.1]; OP863_06250 (MrdB) [UZM76234.1]
GT120 (1): OP863_18835 (WzyE) [UZM74928.1]
GT121 (2): OP863_02910 (Waal-pS) [UZM75642.1]; OP863_11895 [UZM77042.1]
GT122 (1): OP863_14760 [UZM74205.1]
GTnc (2): OP863_14765 [UZM74206.1]; OP863_02970 [UZM75654.1]
PL2 (2): OP863_11010 [UZM73516.1]; OP863_00480 [UZM75213.1]
PL17 (1): OP863_02485 [UZM75567.1]
PL22 (1): OP863_11060 (OgL) [UZM73526.1]
PL38 (2): OP863_02515 [UZM76921.1]; OP863_02490 [UZM76920.1]
CE4+GH153 (1): OP863_08780 (PgaB) [UZM76672.1]
CE9 (1): OP863_06400 (NagA) [UZM76257.1]
CE11 (1): OP863_03560 (LpxC) [UZM75761.1]
CBM34+GH13 (1): OP863_14565 (MalZ) [UZM74169.1]
CBM48+GH13 (2): OP863_00785 (GlgX) [UZM75270.1]; OP863_00780 (GlgB) [UZM75269.1]
CBM50 (3): OP863_08925 (ActS) [UZM77007.1]; OP863_09160 (MepM) [UZM76741.1]; OP863_04040 (NlpD) [UZM76944.1]
CBM50+CBM50 (1): OP863_02095 (AmiB) [UZM76913.1]